UDP-alpha-D-xylose biosynthesis in Acinonyx jubatus

Class: Nucleotide-sugar biosynthesis. Proteins placed by automatic annotation (unreviewed entries).

Sub-pathway: UDP-alpha-D-xylose from UDP-alpha-D-glucuronate
Step 1 of 1: UDP-glucuronate decarboxylase (EC 4.1.1.35). Genes: UXS1 (A0A6J2A5U9)
  UDP-alpha-D-glucuronate + H(+) = UDP-alpha-D-xylose + CO2 [RHEA:23916]
